EIF5A hypusination in Trichophyton verrucosum HKI 0517

Class: Protein modification. Proteins placed by automatic annotation (unreviewed entries).

Member: deoxyhypusine monooxygenase (EC 1.14.99.29). Genes: LIA1 (TRV_06623, D4DHG7)
  [eIF5A protein]-deoxyhypusine + AH2 + O2 = [eIF5A protein]-hypusine + A + H2O [RHEA:14101]
